Organism: Trichoderma asperellum CBS 433.97. Proteins placed by automatic annotation (unreviewed entries).

Sub-pathway: dUMP from dCTP (dUTP route)
Step 2 of 2: dUTP diphosphatase (EC 3.6.1.23). Genes: M441DRAFT_143977 (A0A2T3Z4D8)
  dUTP + H2O = dUMP + diphosphate + H(+) [RHEA:10248]

Pathway: dUMP biosynthesis (pyrimidine metabolism) in Trichoderma asperellum CBS 433.97.
